# External stimuli response > pathogen > defense mechanisms > pathogen polygalacturonase inhibitor (PGIP)

Organism: Spirodela polyrhiza
Source: MapMan bin assignment (PLAZA 5.0)

Genes assigned to this bin (1):
- Spipo0G0031000

Identifier: 26.9.3.4
Parent bin: External stimuli response > pathogen > defense mechanisms
